# Chromatin organisation > organelle machinery > plastid nucleoid-associated activities > DNA-binding factor (PEND)

Organism: Citrus clementina
Source: MapMan bin assignment (PLAZA 5.0)

Genes assigned to this bin (1):
- LOC18043457 (uncharacterized LOC18043457)

Identifier: 12.6.2.1
Parent bin: Chromatin organisation > organelle machinery > plastid nucleoid-associated activities
